# Valine, leucine and isoleucine biosynthesis - Streptomyces liliifuscus
KEGG pathway slf00290
Organism: Streptomyces liliifuscus (Prokaryotes > Bacteria > Actinomycetota > Streptomyces)
Projected from a reference pathway through KEGG orthologs, so not all of it need apply to this organism.
Class: Metabolism > Amino acid metabolism

## Valine/isoleucine biosynthesis, pyruvate => valine / 2-oxobutanoate => isoleucine (module M00019, complete in this genome)
Step 1: Pyruvate => (S)-2-Acetolactate. (S)-2-Acetolactate + CO2 <=> 2 Pyruvate (R00226, EC 2.2.1.6). Catalysed by acetolactate synthase I/II/III large subunit: JEQ17_14970, JEQ17_29805; acetolactate synthase I/III small subunit: ilvN (JEQ17_14965).
Step 2: (S)-2-Acetolactate <=> 3-Hydroxy-3-methyl-2-oxobutanoic acid (R05071, EC 1.1.1.86). Catalysed by ketol-acid reductoisomerase: ilvC (JEQ17_14960).
Step 3: 3-Hydroxy-3-methyl-2-oxobutanoic acid <=> (R)-2,3-Dihydroxy-3-methylbutanoate. (R)-2,3-Dihydroxy-3-methylbutanoate + NADP+ <=> 3-Hydroxy-3-methyl-2-oxobutanoic acid + NADPH + H+ (R04440, EC 1.1.1.86). Catalysed by ketol-acid reductoisomerase: ilvC.
Alternative to steps 2-3: (S)-2-Acetolactate => (R)-2,3-Dihydroxy-3-methylbutanoate. (R)-2,3-Dihydroxy-3-methylbutanoate + NADP+ <=> (S)-2-Acetolactate + NADPH + H+ (R04439, EC 1.1.1.86). Catalysed by ketol-acid reductoisomerase: ilvC.
Step 4: (R)-2,3-Dihydroxy-3-methylbutanoate => 3-Methyl-2-oxobutanoic acid. (R)-2,3-Dihydroxy-3-methylbutanoate <=> 3-Methyl-2-oxobutanoic acid + H2O (R04441, EC 4.2.1.9). Catalysed by dihydroxy-acid dehydratase: ilvD (JEQ17_26295).
Step 5: 3-Methyl-2-oxobutanoic acid => L-Valine. L-Valine + 2-Oxoglutarate <=> 3-Methyl-2-oxobutanoic acid + L-Glutamate (R01214, EC 2.6.1.42). Catalysed by branched-chain amino acid aminotransferase: JEQ17_47270, JEQ17_14870, JEQ17_37985.
Step 6: New starting compound: 2-Oxobutanoate => (S)-2-Aceto-2-hydroxybutanoate. Pyruvate + 2-Oxobutanoate <=> (S)-2-Aceto-2-hydroxybutanoate + CO2 (R08648, EC 2.2.1.6). Catalysed by acetolactate synthase I/II/III large subunit: JEQ17_14970, JEQ17_29805; acetolactate synthase I/III small subunit: ilvN.
Step 7: (S)-2-Aceto-2-hydroxybutanoate <=> (R)-3-Hydroxy-3-methyl-2-oxopentanoate (R05069, EC 1.1.1.86). Catalysed by ketol-acid reductoisomerase: ilvC.
Step 8: (R)-3-Hydroxy-3-methyl-2-oxopentanoate <=> (R)-2,3-Dihydroxy-3-methylpentanoate. (R)-2,3-Dihydroxy-3-methylpentanoate + NADP+ <=> (R)-3-Hydroxy-3-methyl-2-oxopentanoate + NADPH + H+ (R05068, EC 1.1.1.86). Catalysed by ketol-acid reductoisomerase: ilvC.
Step 9: (R)-2,3-Dihydroxy-3-methylpentanoate => (S)-3-Methyl-2-oxopentanoic acid. (R)-2,3-Dihydroxy-3-methylpentanoate <=> (S)-3-Methyl-2-oxopentanoic acid + H2O (R05070, EC 4.2.1.9). Catalysed by dihydroxy-acid dehydratase: ilvD.
Step 10: (S)-3-Methyl-2-oxopentanoic acid => L-Isoleucine. L-Isoleucine + 2-Oxoglutarate <=> (S)-3-Methyl-2-oxopentanoic acid + L-Glutamate (R02199, EC 2.6.1.42). Catalysed by branched-chain amino acid aminotransferase: JEQ17_47270, JEQ17_14870, JEQ17_37985.

## Leucine biosynthesis, 2-oxoisovalerate => 2-oxoisocaproate (module M00432, complete in this genome)
Step 1: 3-Methyl-2-oxobutanoic acid + Acetyl-CoA => alpha-Isopropylmalate. alpha-Isopropylmalate + CoA <=> Acetyl-CoA + 3-Methyl-2-oxobutanoic acid + H2O (R01213, EC 2.3.3.13). Catalysed by 2-isopropylmalate synthase: leuA (JEQ17_47240), JEQ17_14835, leuA (JEQ17_31215).
Step 2: alpha-Isopropylmalate <=> (2R,3S)-3-Isopropylmalate. alpha-Isopropylmalate <=> 2-Isopropylmaleate + H2O (R03968, EC 4.2.1.33). Catalysed by 3-isopropylmalate/(R)-2-methylmalate dehydratase large subunit: leuC (JEQ17_14640); 3-isopropylmalate/(R)-2-methylmalate dehydratase small subunit: leuD (JEQ17_14635). Then: (2R,3S)-3-Isopropylmalate <=> 2-Isopropylmaleate + H2O (R04001, EC 4.2.1.33). Catalysed by 3-isopropylmalate/(R)-2-methylmalate dehydratase large subunit: leuC; 3-isopropylmalate/(R)-2-methylmalate dehydratase small subunit: leuD.
Step 3: (2R,3S)-3-Isopropylmalate => 4-Methyl-2-oxopentanoate. (2R,3S)-3-Isopropylmalate + NAD+ <=> (2S)-2-Isopropyl-3-oxosuccinate + NADH + H+ (R04426, EC 1.1.1.85). Catalysed by 3-isopropylmalate dehydrogenase: JEQ17_14875. Then: 4-Methyl-2-oxopentanoate + CO2 <=> (2S)-2-Isopropyl-3-oxosuccinate (R01652). Non-enzymatic.

## Isoleucine biosynthesis, pyruvate => 2-oxobutanoate (module M00535, partly present)
Step 1: Pyruvate => (R)-2-Methylmalate. Reaction R07399. No gene is listed for this step.
Step 2: (R)-2-Methylmalate => 2-Methylmaleate. (R)-2-Methylmalate <=> 2-Methylmaleate + H2O (R03896, EC 4.2.1.35). Catalysed by 3-isopropylmalate/(R)-2-methylmalate dehydratase large subunit: leuC; 3-isopropylmalate/(R)-2-methylmalate dehydratase small subunit: leuD.
Step 3: 2-Methylmaleate => D-erythro-3-Methylmalate. 2-Methylmaleate + H2O <=> D-erythro-3-Methylmalate (R03898, EC 4.2.1.35). Catalysed by 3-isopropylmalate/(R)-2-methylmalate dehydratase large subunit: leuC; 3-isopropylmalate/(R)-2-methylmalate dehydratase small subunit: leuD.
Step 4: D-erythro-3-Methylmalate => 2-Oxobutanoate. 2-Oxobutanoate + CO2 + NADH + H+ <=> D-erythro-3-Methylmalate + NAD+ (R00994, EC 1.1.1.85). Catalysed by 3-isopropylmalate dehydrogenase: JEQ17_14875.

## Further reactions
L-Threonine => 2-Oxobutanoate. L-Threonine <=> 2-Oxobutanoate + Ammonia (R00996, EC 4.3.1.19). Catalysed by threonine dehydratase: JEQ17_00695, JEQ17_02290, JEQ17_17665.
3-Methyl-2-oxobutanoic acid <=> L-Valine. L-Valine + Pyruvate <=> 3-Methyl-2-oxobutanoic acid + L-Alanine (R01215, EC 2.6.1.66). Catalysed by alanine-synthesizing transaminase: JEQ17_11030, JEQ17_17540.
L-Leucine <=> 4-Methyl-2-oxopentanoate. L-Leucine + 2-Oxoglutarate <=> 4-Methyl-2-oxopentanoate + L-Glutamate (R01090, EC 2.6.1.42). Catalysed by branched-chain amino acid aminotransferase: JEQ17_47270, JEQ17_14870, JEQ17_37985.

## Modules complete in this genome
Valine/isoleucine biosynthesis, pyruvate => valine / 2-oxobutanoate => isoleucine (M00019)
Isoleucine biosynthesis, threonine => 2-oxobutanoate => isoleucine (M00570)
Leucine biosynthesis, 2-oxoisovalerate => 2-oxoisocaproate (M00432)
